Reactions with no subsystem in Streptococcus oralis subsp tigurinus UC5873 TZ95
Subsystem of AGORA2 Streptococcus oralis subsp tigurinus UC5873 TZ95, a genome-scale metabolic model of Streptococcus oralis subsp tigurinus UC5873 TZ95, version 2.01. It holds 2 reactions and 5 genes.

1. ATP synthase (four protons for one ATP), EC 3.6.3.14
   ADP [cytosol] + 4 H+ [extracellular space] + phosphate [cytosol] => ATP [cytosol] + H2O [cytosol] + 3 H+ [cytosol]
   Genes: TZ95_RS03925 and TZ95_RS03915 and TZ95_RS03910 and TZ95_RS03920 and unknown genes and TZ95_RS03930 and unknown genes
   MetaNetX MNXR81785

2. bio1
   0.0030965 10-Formyltetrahydrofolate + 0.0030965 2-Demethylmenaquinone 8 + 0.0030965 5-Methyltetrahydrofolate + 0.0030965 acyl carrier protein + 0.025011 Peptidoglycan polymer (n subunits) + 0.0030965 Adenosylcobalamin + 0.42793 L-alanine + 0.0030965 S-Adenosyl-L-methionine + 0.2467 L-arginine + 0.20083 L-asparagine + 0.20083 L-aspartate + 40.1102 ATP + 0.0030965 calcium(2+) + 0.0030965 Chloride + 0.010648 cardiolipin (tetraoctadecanoyl, n-C18:0) + 0.010648 cardiolipin (14-methyl-hexadecanoyl, anteiso-C17) + 0.010648 cardiolipin (15-methyl-hexadecanoyl, iso-C17) + 0.0030965 CoA + 0.0030965 Co2+ + 0.084104 CTP + 0.0030965 Cu2+ + 0.076147 L-cysteine + 0.018842 dATP + 0.013202 dCTP + 0.013202 dGTP + DNA replication + 0.018842 dTTP + 0.0030965 FAD + 0.0030965 Fe2+ + 0.0030965 Fe3+ + 0.21909 L-glutamine + 0.21909 L-glutamate + 0.50987 Glycine + 0.001806 glycerol teichoic acid (n=45), linked, unsubstituted + 0.001806 glycerol teichoic acid (n=45), linked, D-ala substituted + 0.001806 glycerol teichoic acid (n=45), linked, glucose substituted + 0.0030965 Reduced glutathione + 0.13541 GTP + 35.5403 H2O + 0.079264 L-histidine + 0.2418 L-isoleucine + 0.0030965 potassium + 0.37539 L-leucine + 0.28544 L-lysine + 0.1278 L-methionine + 0.0030965 magnesium + 0.0030965 Mn2+ + 0.0030965 Menaquinone 8 + 0.0030965 NAD+ + 0.0030965 NADP+ + 0.010648 phosphatidylethanolamine (dioctadecanoyl, n-C18:0) + 0.010648 Phosphatidylethanolamine (14-methyl-hexadecanoyl, anteiso-C17) + 0.010648 Phosphatidylethanolamine (15-methyl-hexadecanoyl, iso-C17) + 0.010648 Phosphatidylglycerol (dioctadecanoyl, n-C18:0) + 0.010648 Phosphatidylglycerol (14-methyl-hexadecanoyl, anteiso-C17) + 0.010648 Phosphatidylglycerol (15-methyl-hexadecanoyl, iso-C17) + 0.15452 L-phenylalanine + 0.0030965 Protoheme + 0.18435 L-proline + Protein biosynthesis + 0.0030965 Putrescine + 0.0030965 Pyridoxal 5-phosphate + 0.0030965 Ubiquinone-8 + 0.0030965 Riboflavin + RNA transcription + 0.17946 L-serine + 0.0030965 Siroheme + 0.0030965 sulfate + 0.0030965 Spermidine + 0.001885 minor teichoic acid (acetylgalactosamine glucose phosphate, n=30) + 0.0030965 5,6,7,8-Tetrahydrofolate + 0.0030965 Thiamine diphosphate + 0.21107 L-threonine + 0.047202 L-tryptophan + 0.12068 L-tyrosine + 0.025011 Undecaprenyl diphosphate + 0.090832 UTP + 0.35223 L-valine + 0.0030965 Zinc => 0.025011 Peptidoglycan polymer (n-1 subunits) + 40 ADP + 0.0030965 apoprotein + Produced biomass + 0.0030965 Cobinamide + 0.0030965 5,6-Dimethylbenzimidazole + 40 H+ + 39.9969 phosphate + 0.48461 Diphosphate  (cytosol)